A KEGG organism pathway
Organism: Tupaia chinensis (Chinese tree shrew) (Eukaryotes > Animals > Mammals > Scandentia)
Genes are placed on KEGG's reference pathway by orthology. The organism may not use every step.

[Interactions and regulation (reference wiring, genes placed by orthology)]
Ethanol inhibits GRIN1 group (GRIN1, GRIN2A, GRIN2B, GRIN2C, GRIN2D, GRIN3A, GRIN3B).
HDAC1 group (HDAC1, HDAC2, HDAC3, HDAC5, HDAC4, HDAC6, HDAC7, HDAC8, HDAC9, HDAC10, HDAC11) binds the complex of H2AX group (H2AX, H2AL3, H2AC25, MACROH2A1, H2AZ1, MACROH2A2, H2AJ, H2AZ2, 102467852 [H2A], 102470800 [H2A], 102471640 [H2A], 102474061 [H2A], 102474915 [H2A], 102481923 [H2A], 102482169 [H2A], 102484974 [H2A], 102487982 [H2A], 102488409 [H2A], 102488914 [H2A], 102490749 [H2A], 102495538 [H2A], 102499340 [H2A], 102501082 [H2A], 102503193 [H2A], 106734061 [H2A], 106735339 [H2A]) + H2BK1 group (H2BK1, 102472816 [H2B], 102473245 [H2B], 102474490 [H2B], 102478271 [H2B], 102479125 [H2B], 102480370 [H2B], 102483605 [H2B], 102483788 [H2B], 102484855 [H2B], 102487379 [H2B], 102487563 [H2B], 102489240 [H2B], 102489326 [H2B], 102489647 [H2B], 102489728 [H2B], 102490566 [H2B], 102490906 [H2B], 102495144 [H2B], 102502772 [H2B]).
HAT1 binds the complex of H4C9 group (H4C9, H4C14, H4C16, 102470378 [H4], 102479534 [H4], 102482336 [H4], 102482767 [H4], 102501495 [H4]) + H3-4 group (H3-4, H3Y2, H3-3A, 102470384 [H3], 102471222 [H3], 102473658 [H3], 102478771 [H3], 102479950 [H3], 102481436 [H3], 102481511 [H3], 102483251 [H3], 102487507 [H3], 102488493 [H3], 102490487 [H3], 102495673 [H3], 106733120 [H3], 106736315 [H3]).
Dopamine activates DRD2 and DRD1.
DRD2 activates GNAI2 group (GNAI2, GNAI3, GNAI1, GNAO1, GNB1, GNB2, GNB3, GNB5, GNG2, GNG3, GNG4, GNG7, GNG8, GNG11, GNG12, GNG13, GNGT1, GNGT2, 102467951 [GNG5]).
GNAI2 group activates ADCY5.
ADCY5 activates 3',5'-Cyclic AMP.
3',5'-Cyclic AMP activates PRKACA/PRKACB.
PRKACA/PRKACB activates CREB1 group (CREB1, ATF2, ATF4, CREB3, CREB3L2, CREB3L3, CREB3L1, CREB3L4, CREB5, ATF6B, 102468245 [CREB3]) by phosphorylation.
CREB1 group induces expression of CRH, NPY and BDNF.
BDNF activates NTRK2.
DRD1 activates GNAS/102501321 [GNAS].
GNAS/102501321 [GNAS] activates ADCY5.
Ethanol inhibits SLC29A3/SLC29A2/SLC29A1.
Adenosine activates ADORA2A/ADORA2B.
ADORA2A/ADORA2B activates GNAS/102501321 [GNAS].
SOS2/SOS1 activates HRAS/KRAS/NRAS.
HRAS/KRAS/NRAS activates ARAF/BRAF/RAF1.
ARAF/BRAF/RAF1 activates MAP2K1 by phosphorylation.
MAP2K1 activates MAPK3/MAPK1 by phosphorylation.
MAPK3/MAPK1 indirectly induces expression of PDYN.
CALML6 group (CALML6, CALM1, CALML3, CALML5, CALML4, CALM3, CALM2, CALMODULIN, 102484707 [CALM], 102485493 [CALM]) activates CAMKK1/CAMKK2 and HRAS/KRAS/NRAS.
MAPK3/MAPK1 indirectly activates CREB1 group.
CREB1 group induces expression of FOSB.
CAMKK1/CAMKK2 activates CAMK4.
CAMK4 activates CREB1 group by phosphorylation.
PKIA inhibits PRKACA/PRKACB.
PRKACA/PRKACB activates PPP1R1B and GRIN1 group by phosphorylation.
PPP1R1B inhibits PPP1CC group (PPP1CC, PPP1CA, PPP1CB, 102469176 [PPP1C]).
PPP1CC group inhibits GRIN1 group by dephosphorylation.

[Genes]
HAT1 (102467674): histone acetyltransferase 1 [K11303; EC 2.3.1.48]
102467852: histone H2A [K11251]
102467951: guanine nucleotide-binding protein G(I)/G(S)/G(O) subunit gamma-5 [K04542]
HDAC1 (102468100): histone deacetylase 1 [K06067; EC 3.5.1.98]
102468245: cyclic AMP-responsive element-binding protein 3-like [K09048]
H2AX (102468315): histone H2A [K11251]
CALML6 (102468681): calmodulin like 6 [K02183]
CREB3 (102469074): cAMP responsive element binding protein 3 [K09048]
102469176: serine/threonine-protein phosphatase PP1-gamma catalytic subunit [K06269; EC 3.1.3.16]
H2AL3 (102469323): histone H2A [K11251]
GRIN1 (102469683): glutamate ionotropic receptor NMDA type subunit 1 [K05208]
NPY (102469828): neuropeptide Y [K05232]
102470378: histone H4 [K11254]
102470384: histone H3 [K11253]
102470800: histone H2A [K11251]
102471222: histone H3 [K11253]
SLC29A3 (102471295): solute carrier family 29 member 3 [K15014]
102471640: histone H2A [K11251]
CREB3L2 (102471928): cAMP responsive element binding protein 3 like 2 [K09048]
HDAC3 (102472062): histone deacetylase 3 [K11404; EC 3.5.1.98]
SHC3 (102472295): SHC adaptor protein 3 [K17448]
H3-4 (102472375): histone H3 [K11253]
CALM1 (102472462): calmodulin 1 [K02183]
102472816: histone H2B [K11252]
102473245: histone H2B [K11252]
ATF2 (102473406): activating transcription factor 2 [K04450]
102473658: histone H3 [K11253]
H2AC25 (102473662): histone H2A [K11251]
102474061: histone H2A [K11251]
102474490: histone H2B [K11252]
102474915: histone H2A [K11251]
BDNF (102475289): brain derived neurotrophic factor [K04355]
GNAI2 (102475420): G protein subunit alpha i2 [K04630]
CRH (102475506): corticotropin releasing hormone [K05256]
MACROH2A1 (102475513): histone H2A [K11251]
CALML3 (102475973): calmodulin-like protein 3 [K02183]
PPP1CC (102476316): protein phosphatase 1 catalytic subunit gamma [K06269; EC 3.1.3.16]
MAP2K1 (102476496): mitogen-activated protein kinase kinase 1 [K04368; EC 2.7.12.2]
GNG13 (102476704): G protein subunit gamma 13 [K04547]
GNAI3 (102476737): G protein subunit alpha i3 [K04630]
H2BK1 (102476867): histone H2B [K11252]
GNG7 (102476928): G protein subunit gamma 7 [K04543]
PPP1CA (102477186): protein phosphatase 1 catalytic subunit alpha [K06269; EC 3.1.3.16]
SOS2 (102477222): SOS Ras/Rho guanine nucleotide exchange factor 2 [K03099]
BRAF (102477389): B-Raf proto-oncogene, serine/threonine kinase [K04365; EC 2.7.11.1]
CAMKK1 (102477728): calcium/calmodulin dependent protein kinase kinase 1 [K00908; EC 2.7.11.17]
H2AZ1 (102477891): histone H2A [K11251]
ATF4 (102478154): activating transcription factor 4 [K04374]
102478271: histone H2B [K11252]
PRKACA (102478525): protein kinase cAMP-activated catalytic subunit alpha [K04345; EC 2.7.11.11]
102478771: histone H3 [K11253]
GRIN3A (102478830): glutamate ionotropic receptor NMDA type subunit 3A [K05213]
GRIN2C (102479118): glutamate ionotropic receptor NMDA type subunit 2C [K05211]
102479125: histone H2B [K11252]
MAOB (102479142): monoamine oxidase B [K00274; EC 1.4.3.4]
GNAI1 (102479323): G protein subunit alpha i1 [K04630]
CAMK4 (102479520): calcium/calmodulin dependent protein kinase IV [K05869; EC 2.7.11.17]
102479534: histone H4 [K11254]
MAOA (102479553): monoamine oxidase A [K00274; EC 1.4.3.4]
SHC4 (102479734): SHC adaptor protein 4 [K17449]
CALML5 (102479773): calmodulin like 5 [K02183]
102479950: histone H3 [K11253]
102480370: histone H2B [K11252]
SHC1 (102481002): SHC adaptor protein 1 [K06279]
102481436: histone H3 [K11253]
102481511: histone H3 [K11253]
HDAC5 (102481827): histone deacetylase 5 [K11406; EC 3.5.1.98]
SLC29A2 (102481860): solute carrier family 29 member 2 [K15014]
SHC2 (102481863): SHC adaptor protein 2 [K17447]
102481923: histone H2A [K11251]
102482169: histone H2A [K11251]
102482336: histone H4 [K11254]
GNB1 (102482352): G protein subunit beta 1 [K04536]
PPP1R1B (102482548): protein phosphatase 1 regulatory inhibitor subunit 1B [K15494]
TH (102482570): tyrosine hydroxylase [K00501; EC 1.14.16.2]
HDAC11 (102482702): histone deacetylase 11 [K11418; EC 3.5.1.98]
102482767: histone H4 [K11254]
MAPK3 (102483057): mitogen-activated protein kinase 3 [K04371; EC 2.7.11.24]
GNAO1 (102483059): G protein subunit alpha o1 [K04534]
PDYN (102483210): prodynorphin [K15840]
102483251: histone H3 [K11253]
102483605: histone H2B [K11252]
102483788: histone H2B [K11252]
CALML4 (102483795): calmodulin like 4 [K02183]
FOSB (102483965): FosB proto-oncogene, AP-1 transcription factor subunit [K09029]
ATF6B (102484080): activating transcription factor 6 beta [K09049]
CREB3L3 (102484102): cAMP responsive element binding protein 3 like 3 [K09048]
GNB2 (102484212): G protein subunit beta 2 [K04537]
102484707: neo-calmodulin-like [K02183]
102484855: histone H2B [K11252]
HDAC8 (102484908): histone deacetylase 8 [K11405; EC 3.5.1.98]
102484974: histone H2A [K11251]
102485493: calmodulin-like [K02183]
PKIA (102486859): cAMP-dependent protein kinase inhibitor alpha [K15985]
H4C9 (102486968): histone H4 [K11254]
CREB5 (102487006): cAMP responsive element binding protein 5 [K09047]
102487379: histone H2B [K11252]
102487507: histone H3 [K11253]
102487563: histone H2B [K11252]
GNB5 (102487568): G protein subunit beta 5 [K04539]
HDAC6 (102487728): histone deacetylase 6 [K11407; EC 3.5.1.98]
GRIN2B (102487806): glutamate ionotropic receptor NMDA type subunit 2B [K05210]
GRIN2A (102487925): glutamate ionotropic receptor NMDA type subunit 2A [K05209]
102487982: histone H2A [K11251]
HDAC10 (102488021): histone deacetylase 10 [K18671; EC 3.5.1.98]
ADORA2B (102488122): adenosine A2b receptor [K04267]
102488409: histone H2A [K11251]
102488493: histone H3 [K11253]
DRD1 (102488595): dopamine receptor D1 [K04144]
102488914: histone H2A [K11251]
102489240: histone H2B [K11252]
102489326: histone H2B [K11252]
ADORA2A (102489555): adenosine A2a receptor [K04266]
GNAS (102489563): guanine nucleotide-binding protein G(s) subunit alpha isoforms XLas [K04632]
102489647: histone H2B [K11252]
102489728: histone H2B [K11252]
H4C14 (102490055): histone H4 [K11254]
102490487: histone H3 [K11253]
102490566: histone H2B [K11252]
ADCY5 (102490639): adenylate cyclase 5 [K08045; EC 4.6.1.1]
GNG2 (102490695): G protein subunit gamma 2 [K07826]
102490749: histone H2A [K11251]
HDAC4 (102490757): histone deacetylase 4 [K11406; EC 3.5.1.98]
102490906: histone H2B [K11252]
CREB3L1 (102491362): cAMP responsive element binding protein 3 like 1 [K09048]
MACROH2A2 (102491433): histone H2A [K11251]
GNGT1 (102491914): G protein subunit gamma transducin 1 [K04548]
GNG11 (102492339): G protein subunit gamma 11 [K04546]
H3Y2 (102492403): histone H3 [K11253]
SLC18A1 (102492742): solute carrier family 18 member A1 [K08155]
H3-3A (102492885): H3 histone, family 3A [K11253]
CALM3 (102493041): calmodulin 3 [K02183]
GRB2 (102493080): growth factor receptor bound protein 2 [K04364]
CALM2 (102493190): calmodulin 2 [K02183]
HRAS (102493230): HRas proto-oncogene, GTPase [K02833]
CAMKK2 (102493235): calcium/calmodulin dependent protein kinase kinase 2 [K07359; EC 2.7.11.17]
ARAF (102493239): A-Raf proto-oncogene, serine/threonine kinase [K08845; EC 2.7.11.1]
GNG4 (102493758): G protein subunit gamma 4 [K04541]
GNG8 (102493874): G protein subunit gamma 8 [K04544]
H2AJ (102494514): histone H2A [K11251]
SOS1 (102494629): SOS Ras/Rac guanine nucleotide exchange factor 1 [K03099]
CREB3L4 (102494703): cAMP responsive element binding protein 3 like 4 [K09048]
GNG3 (102494820): G protein subunit gamma 3 [K04540]
H4C16 (102494923): histone H4 [K11254]
SLC18A2 (102494965): solute carrier family 18 member A2 [K08155]
102495144: histone H2B [K11252]
CALMODULIN (102495258): calmodulin-alpha [K02183]
102495538: histone H2A [K11251]
102495673: histone H3 [K11253]
GNGT2 (102495706): G protein subunit gamma transducin 2 [K04549]
MAPK1 (102496453): mitogen-activated protein kinase 1 [K04371; EC 2.7.11.24]
NRAS (102496534): neuroblastoma RAS viral oncogene homolog [K07828]
PPP1CB (102496931): protein phosphatase 1 catalytic subunit beta [K06269; EC 3.1.3.16]
DRD2 (102497400): dopamine receptor D2 [K04145]
RAF1 (102497488): Raf-1 proto-oncogene, serine/threonine kinase [K04366; EC 2.7.11.1]
H2AZ2 (102497534): histone H2A [K11251]
NTRK2 (102497563): BDNF/NT-3 growth factors receptor [K04360; EC 2.7.10.1]
SLC29A1 (102497931): solute carrier family 29 member 1 (Augustine blood group) [K15014]
GRIN2D (102498157): glutamate ionotropic receptor NMDA type subunit 2D [K05212]
102499340: histone H2A [K11251]
DDC (102499553): dopa decarboxylase [K01593; EC 4.1.1.28, 4.1.1.105]
HDAC9 (102499627): histone deacetylase 9 [K11409; EC 3.5.1.98]
GRIN3B (102499931): glutamate ionotropic receptor NMDA type subunit 3B [K05214]
KRAS (102500069): KRAS proto-oncogene, GTPase [K07827]
CREB1 (102500092): cAMP responsive element binding protein 1 [K05870]
SLC6A3 (102500212): solute carrier family 6 member 3 [K05036]
102501082: histone H2A [K11251]
102501321: guanine nucleotide-binding protein G(s) subunit alpha [K04632]
102501495: histone H4 [K11254]
GNG12 (102501535): G protein subunit gamma 12 [K04347]
HDAC7 (102501841): histone deacetylase 7 [K11408; EC 3.5.1.98]
PRKACB (102502506): protein kinase cAMP-activated catalytic subunit beta [K04345; EC 2.7.11.11]
102502772: histone H2B [K11252]
102503193: histone H2A [K11251]
GNB3 (102503265): G protein subunit beta 3 [K07825]
HDAC2 (102503291): histone deacetylase 2 [K06067; EC 3.5.1.98]
106733120: histone H3 [K11253]
106734061: histone H2A [K11251]
106735339: histone H2A [K11251]
106736315: histone H3 [K11253]

[Compounds on the reference map, across all species]
L-Glutamate; Hydrogen peroxide; Calcium cation; L-Tyrosine; Adenosine; 3,4-Dihydroxy-L-phenylalanine; Ethanol; 3',5'-Cyclic AMP; 3,4-Dihydroxyphenylacetate; Dopamine

Name of this pathway: Alcoholism - Tupaia chinensis (Chinese tree shrew)
KEGG pathway tup05034
Class: Human Diseases > Substance dependence

Alcoholism, also called dependence on alcohol (ethanol), is a chronic relapsing disorder that is progressive and has serious detrimental health outcomes. As one of the primary mediators of the rewarding effects of alcohol, dopaminergic ventral tegmental area (VTA) projections to the nucleus accumbens (NAc) have been identified. Acute exposure to alcohol stimulates dopamine release into the NAc, which activates D1 receptors, stimulating PKA signaling and subsequent CREB-mediated gene expression, whereas chronic alcohol exposure leads to an adaptive downregulation of this pathway, in particular of CREB function. The decreased CREB function in the NAc may promote the intake of drugs of abuse to achieve an increase in reward and thus may be involved in the regulation of positive affective states of addiction. PKA signaling also affects NMDA receptor activity and may play an important role in neuroadaptation in response to chronic alcohol exposure.

[Diseases]
Alcohol dependence (H01611)

[Related pathways]
MAPK signaling pathway; Dopaminergic synapse
